MapMan bin: Chromatin organisation > post-translational histone modification > PRC1 bifunctional histone ubiquitination and methylation reader complex > associated factors > methylation reader (SHL/EBS)
Species: Cenchrus purpureus
Database: MapMan bin assignment (PLAZA 5.0)
Identifier: 12.3.6.2.1
Parent bin: Chromatin organisation > post-translational histone modification > PRC1 bifunctional histone ubiquitination and methylation reader complex > associated factors

Genes assigned to this bin (8):
- GWHGAORA008225
- GWHGAORA036394
- GWHGAORA046920
- GWHGAORA009465
- GWHGAORA009483
- GWHGAORA002177
- GWHGAORA046911
- GWHGAORA064644
